# Fatty acid biosynthesis - Aeromonas sp. 2692-1
KEGG pathway aej00061
Organism: Aeromonas sp. 2692-1 (Prokaryotes > Bacteria > other Gammaproteobacteria > Aeromonas)
Genes are placed on KEGG's reference pathway by orthology. The organism may not use every step.
Class: Metabolism > Lipid metabolism

[Fatty acid biosynthesis, elongation (module M00083, complete in this genome)]
1. Acetyl-[acyl-carrier protein] + Malonyl-[acyl-carrier protein] => Acetoacetyl-[acp]. Acetyl-[acyl-carrier protein] + Malonyl-[acyl-carrier protein] <=> Acetoacetyl-[acp] + CO2 + Acyl-carrier protein (R04355, EC 2.3.1.179, 2.3.1.41). Catalysed by 3-oxoacyl-[acyl-carrier-protein] synthase I: fabB (E5E97_14830), E5E97_22880; 3-oxoacyl-[acyl-carrier-protein] synthase II: fabF (E5E97_16375), E5E97_22865.
2. Acetoacetyl-[acp] <=> (3R)-3-Hydroxybutanoyl-[acyl-carrier protein]. (3R)-3-Hydroxybutanoyl-[acyl-carrier protein] + NADP+ <=> Acetoacetyl-[acp] + NADPH + H+ (R04533, EC 1.1.1.100). Catalysed by 3-oxoacyl-[acyl-carrier protein] reductase: E5E97_03590, fabG (E5E97_16385), E5E97_17235, fabG (E5E97_22870).
3. (3R)-3-Hydroxybutanoyl-[acyl-carrier protein] <=> But-2-enoyl-[acyl-carrier protein]. (3R)-3-Hydroxybutanoyl-[acyl-carrier protein] <=> But-2-enoyl-[acyl-carrier protein] + H2O (R04428, EC 4.2.1.59). Catalysed by 3-hydroxyacyl-[acyl-carrier protein] dehydratase / trans-2-decenoyl-[acyl-carrier protein] isomerase: fabA (E5E97_16060); 3-hydroxyacyl-[acyl-carrier-protein] dehydratase: fabZ (E5E97_10555).
4. But-2-enoyl-[acyl-carrier protein] <=> Butyryl-[acp]. Butyryl-[acp] + NAD+ <=> But-2-enoyl-[acyl-carrier protein] + NADH + H+ (R04429, EC 1.3.1.9). Catalysed by enoyl-[acyl-carrier protein] reductase / trans-2-enoyl-CoA reductase (NAD+): E5E97_04075, E5E97_18465.
5. Butyryl-[acp] + Malonyl-[acyl-carrier protein] => 3-Oxohexanoyl-[acp]. Butyryl-[acp] + Malonyl-[acyl-carrier protein] <=> 3-Oxohexanoyl-[acp] + CO2 + Acyl-carrier protein (R04952, EC 2.3.1.179, 2.3.1.41). Catalysed by 3-oxoacyl-[acyl-carrier-protein] synthase I: fabB, E5E97_22880; 3-oxoacyl-[acyl-carrier-protein] synthase II: fabF, E5E97_22865.
6. 3-Oxohexanoyl-[acp] <=> (3R)-3-Hydroxyhexanoyl-[acyl-carrier protein]. (3R)-3-Hydroxyhexanoyl-[acyl-carrier protein] + NADP+ <=> 3-Oxohexanoyl-[acp] + NADPH + H+ (R04953, EC 1.1.1.100). Catalysed by 3-oxoacyl-[acyl-carrier protein] reductase: E5E97_03590, fabG, E5E97_17235.
7. (3R)-3-Hydroxyhexanoyl-[acyl-carrier protein] <=> trans-Hex-2-enoyl-[acp]. (3R)-3-Hydroxyhexanoyl-[acyl-carrier protein] <=> trans-Hex-2-enoyl-[acp] + H2O (R04954, EC 4.2.1.59). Catalysed by 3-hydroxyacyl-[acyl-carrier protein] dehydratase / trans-2-decenoyl-[acyl-carrier protein] isomerase: fabA; 3-hydroxyacyl-[acyl-carrier-protein] dehydratase: fabZ.
8. trans-Hex-2-enoyl-[acp] <=> Hexanoyl-[acp]. Hexanoyl-[acp] + NAD+ <=> trans-Hex-2-enoyl-[acp] + NADH + H+ (R04955, EC 1.3.1.9). Catalysed by enoyl-[acyl-carrier protein] reductase / trans-2-enoyl-CoA reductase (NAD+): E5E97_04075, E5E97_18465.
9. Hexanoyl-[acp] + Malonyl-[acyl-carrier protein] => 3-Oxooctanoyl-[acp]. Hexanoyl-[acp] + Malonyl-[acyl-carrier protein] <=> 3-Oxooctanoyl-[acp] + CO2 + Acyl-carrier protein (R04957, EC 2.3.1.179, 2.3.1.41). Catalysed by 3-oxoacyl-[acyl-carrier-protein] synthase I: fabB, E5E97_22880; 3-oxoacyl-[acyl-carrier-protein] synthase II: fabF, E5E97_22865.
10. 3-Oxooctanoyl-[acp] <=> (3R)-3-Hydroxyoctanoyl-[acyl-carrier protein]. (3R)-3-Hydroxyoctanoyl-[acyl-carrier protein] + NADP+ <=> 3-Oxooctanoyl-[acp] + NADPH + H+ (R04536, EC 1.1.1.100). Catalysed by 3-oxoacyl-[acyl-carrier protein] reductase: E5E97_03590, fabG, E5E97_17235.
11. (3R)-3-Hydroxyoctanoyl-[acyl-carrier protein] <=> trans-Oct-2-enoyl-[acp]. (3R)-3-Hydroxyoctanoyl-[acyl-carrier protein] <=> trans-Oct-2-enoyl-[acp] + H2O (R04537, EC 4.2.1.59). Catalysed by 3-hydroxyacyl-[acyl-carrier protein] dehydratase / trans-2-decenoyl-[acyl-carrier protein] isomerase: fabA; 3-hydroxyacyl-[acyl-carrier-protein] dehydratase: fabZ.
12. trans-Oct-2-enoyl-[acp] <=> Octanoyl-[acp]. Octanoyl-[acp] + NAD+ <=> trans-Oct-2-enoyl-[acp] + NADH + H+ (R04958, EC 1.3.1.9). Catalysed by enoyl-[acyl-carrier protein] reductase / trans-2-enoyl-CoA reductase (NAD+): E5E97_04075, E5E97_18465.
13. Octanoyl-[acp] + Malonyl-[acyl-carrier protein] => 3-Oxodecanoyl-[acp]. Octanoyl-[acp] + Malonyl-[acyl-carrier protein] <=> 3-Oxodecanoyl-[acp] + CO2 + Acyl-carrier protein (R04960, EC 2.3.1.179, 2.3.1.41). Catalysed by 3-oxoacyl-[acyl-carrier-protein] synthase I: fabB, E5E97_22880; 3-oxoacyl-[acyl-carrier-protein] synthase II: fabF, E5E97_22865.
14. 3-Oxodecanoyl-[acp] <=> (3R)-3-Hydroxydecanoyl-[acyl-carrier protein]. (3R)-3-Hydroxydecanoyl-[acyl-carrier protein] + NADP+ <=> 3-Oxodecanoyl-[acp] + NADPH (R04534, EC 1.1.1.100). Catalysed by 3-oxoacyl-[acyl-carrier protein] reductase: E5E97_03590, fabG, E5E97_17235.
15. (3R)-3-Hydroxydecanoyl-[acyl-carrier protein] <=> trans-Dec-2-enoyl-[acp]. (3R)-3-Hydroxydecanoyl-[acyl-carrier protein] <=> trans-Dec-2-enoyl-[acp] + H2O (R04535, EC 4.2.1.59). Catalysed by 3-hydroxyacyl-[acyl-carrier protein] dehydratase / trans-2-decenoyl-[acyl-carrier protein] isomerase: fabA; 3-hydroxyacyl-[acyl-carrier-protein] dehydratase: fabZ.
16. trans-Dec-2-enoyl-[acp] <=> Decanoyl-[acp]. Decanoyl-[acp] + NAD+ <=> trans-Dec-2-enoyl-[acp] + NADH + H+ (R04961, EC 1.3.1.9). Catalysed by enoyl-[acyl-carrier protein] reductase / trans-2-enoyl-CoA reductase (NAD+): E5E97_04075, E5E97_18465.
17. Decanoyl-[acp] + Malonyl-[acyl-carrier protein] => 3-Oxododecanoyl-[acp]. Decanoyl-[acp] + Malonyl-[acyl-carrier protein] <=> 3-Oxododecanoyl-[acp] + CO2 + Acyl-carrier protein (R04963, EC 2.3.1.179, 2.3.1.41). Catalysed by 3-oxoacyl-[acyl-carrier-protein] synthase I: fabB, E5E97_22880; 3-oxoacyl-[acyl-carrier-protein] synthase II: fabF, E5E97_22865.
18. 3-Oxododecanoyl-[acp] <=> (3R)-3-Hydroxydodecanoyl-[acyl-carrier protein]. (3R)-3-Hydroxydodecanoyl-[acyl-carrier protein] + NADP+ <=> 3-Oxododecanoyl-[acp] + NADPH + H+ (R04964, EC 1.1.1.100). Catalysed by 3-oxoacyl-[acyl-carrier protein] reductase: E5E97_03590, fabG, E5E97_17235.
19. (3R)-3-Hydroxydodecanoyl-[acyl-carrier protein] <=> trans-Dodec-2-enoyl-[acp]. (3R)-3-Hydroxydodecanoyl-[acyl-carrier protein] <=> trans-Dodec-2-enoyl-[acp] + H2O (R04965, EC 4.2.1.59). Catalysed by 3-hydroxyacyl-[acyl-carrier protein] dehydratase / trans-2-decenoyl-[acyl-carrier protein] isomerase: fabA; 3-hydroxyacyl-[acyl-carrier-protein] dehydratase: fabZ.
20. trans-Dodec-2-enoyl-[acp] <=> Dodecanoyl-[acyl-carrier protein]. Dodecanoyl-[acyl-carrier protein] + NAD+ <=> trans-Dodec-2-enoyl-[acp] + NADH + H+ (R04724, EC 1.3.1.9). Catalysed by enoyl-[acyl-carrier protein] reductase / trans-2-enoyl-CoA reductase (NAD+): E5E97_04075, E5E97_18465.
21. Dodecanoyl-[acyl-carrier protein] + Malonyl-[acyl-carrier protein] => 3-Oxotetradecanoyl-[acp]. Dodecanoyl-[acyl-carrier protein] + Malonyl-[acyl-carrier protein] <=> 3-Oxotetradecanoyl-[acp] + CO2 + Acyl-carrier protein (R04726, EC 2.3.1.179, 2.3.1.41). Catalysed by 3-oxoacyl-[acyl-carrier-protein] synthase I: fabB, E5E97_22880; 3-oxoacyl-[acyl-carrier-protein] synthase II: fabF, E5E97_22865.
22. 3-Oxotetradecanoyl-[acp] <=> (3R)-3-Hydroxytetradecanoyl-[acyl-carrier protein]. (3R)-3-Hydroxytetradecanoyl-[acyl-carrier protein] + NADP+ <=> 3-Oxotetradecanoyl-[acp] + NADPH + H+ (R04566, EC 1.1.1.100). Catalysed by 3-oxoacyl-[acyl-carrier protein] reductase: E5E97_03590, fabG, E5E97_17235.
23. (3R)-3-Hydroxytetradecanoyl-[acyl-carrier protein] <=> trans-Tetradec-2-enoyl-[acp]. (3R)-3-Hydroxytetradecanoyl-[acyl-carrier protein] <=> trans-Tetradec-2-enoyl-[acp] + H2O (R04568, EC 4.2.1.59). Catalysed by 3-hydroxyacyl-[acyl-carrier protein] dehydratase / trans-2-decenoyl-[acyl-carrier protein] isomerase: fabA; 3-hydroxyacyl-[acyl-carrier-protein] dehydratase: fabZ.
24. trans-Tetradec-2-enoyl-[acp] <=> Tetradecanoyl-[acp]. Tetradecanoyl-[acp] + NAD+ <=> trans-Tetradec-2-enoyl-[acp] + NADH + H+ (R04966, EC 1.3.1.9). Catalysed by enoyl-[acyl-carrier protein] reductase / trans-2-enoyl-CoA reductase (NAD+): E5E97_04075, E5E97_18465.
25. Tetradecanoyl-[acp] + Malonyl-[acyl-carrier protein] => 3-Oxohexadecanoyl-[acp]. Tetradecanoyl-[acp] + Malonyl-[acyl-carrier protein] <=> 3-Oxohexadecanoyl-[acp] + CO2 + Acyl-carrier protein (R04968, EC 2.3.1.179, 2.3.1.41). Catalysed by 3-oxoacyl-[acyl-carrier-protein] synthase I: fabB, E5E97_22880; 3-oxoacyl-[acyl-carrier-protein] synthase II: fabF, E5E97_22865.
26. 3-Oxohexadecanoyl-[acp] <=> (3R)-3-Hydroxypalmitoyl-[acyl-carrier protein]. (3R)-3-Hydroxypalmitoyl-[acyl-carrier protein] + NADP+ <=> 3-Oxohexadecanoyl-[acp] + NADPH + H+ (R04543, EC 1.1.1.100). Catalysed by 3-oxoacyl-[acyl-carrier protein] reductase: E5E97_03590, fabG, E5E97_17235.
27. (3R)-3-Hydroxypalmitoyl-[acyl-carrier protein] <=> trans-Hexadec-2-enoyl-[acp]. (3R)-3-Hydroxypalmitoyl-[acyl-carrier protein] <=> trans-Hexadec-2-enoyl-[acp] + H2O (R04544, EC 4.2.1.59). Catalysed by 3-hydroxyacyl-[acyl-carrier protein] dehydratase / trans-2-decenoyl-[acyl-carrier protein] isomerase: fabA; 3-hydroxyacyl-[acyl-carrier-protein] dehydratase: fabZ.
28. trans-Hexadec-2-enoyl-[acp] <=> Hexadecanoyl-[acp]. Hexadecanoyl-[acp] + NAD+ <=> trans-Hexadec-2-enoyl-[acp] + NADH + H+ (R04969, EC 1.3.1.9). Catalysed by enoyl-[acyl-carrier protein] reductase / trans-2-enoyl-CoA reductase (NAD+): E5E97_04075, E5E97_18465.

[Fatty acid biosynthesis, initiation (module M00082, complete in this genome)]
1. Acetyl-CoA <=> Malonyl-CoA. ATP + Acetyl-CoA + HCO3- <=> ADP + Orthophosphate + Malonyl-CoA (R00742, EC 6.4.1.2). Catalysed by acetyl-CoA carboxylase, biotin carboxylase subunit: accC (E5E97_22680); acetyl-CoA carboxylase carboxyl transferase subunit alpha: accA (E5E97_10580); acetyl-CoA carboxylase carboxyl transferase subunit beta: E5E97_18715; acetyl-CoA carboxylase biotin carboxyl carrier protein: E5E97_22675.
2. Malonyl-CoA => Malonyl-[acyl-carrier protein]. Malonyl-CoA + Acyl-carrier protein <=> CoA + Malonyl-[acyl-carrier protein] (R01626, EC 2.3.1.39). Catalysed by [acyl-carrier-protein] S-malonyltransferase: fabD (E5E97_16390).
3. From the substrate of step 1: Acetyl-CoA => Acetyl-[acyl-carrier protein]. Reaction R01624. No gene is listed for this step.
4. Acetyl-[acyl-carrier protein] + Malonyl-[acyl-carrier protein] => Acetoacetyl-[acp]. Reaction R04355 (fabB, E5E97_22880, fabF, E5E97_22865), as in step 1 of module M00083.
Alternative to steps 3-4: Acetyl-CoA + Malonyl-[acyl-carrier protein] => Acetoacetyl-[acp]. Acetyl-CoA + Malonyl-[acyl-carrier protein] <=> Acetoacetyl-[acp] + CoA + CO2 (R10707, EC 2.3.1.180). Catalysed by 3-oxoacyl-[acyl-carrier-protein] synthase III: E5E97_09745, E5E97_16395.

[Further reactions]
Hexadecanoic acid => Palmitoyl-CoA. ATP + Hexadecanoic acid + CoA <=> AMP + Palmitoyl-CoA + Diphosphate (R01280, EC 6.2.1.3). Catalysed by long-chain-fatty-acid---CoA ligase: E5E97_08145, E5E97_14700, fadD (E5E97_16615).
Acyl-[acyl-carrier protein] + Malonyl-[acyl-carrier protein] => 3-Oxoacyl-[acyl-carrier protein]. Acyl-[acyl-carrier protein] + Malonyl-[acyl-carrier protein] <=> 3-Oxoacyl-[acyl-carrier protein] + CO2 + Acyl-carrier protein (R02768, EC 2.3.1.179, 2.3.1.41). Catalysed by 3-oxoacyl-[acyl-carrier-protein] synthase I: fabB, E5E97_22880; 3-oxoacyl-[acyl-carrier-protein] synthase II: fabF, E5E97_22865.
3-Oxoacyl-[acyl-carrier protein] <=> (3R)-3-Hydroxyacyl-[acyl-carrier protein]. (3R)-3-Hydroxyacyl-[acyl-carrier protein] + NADP+ <=> 3-Oxoacyl-[acyl-carrier protein] + NADPH + H+ (R02767, EC 1.1.1.100). Catalysed by 3-oxoacyl-[acyl-carrier protein] reductase: E5E97_03590, fabG, E5E97_17235.
(3R)-3-Hydroxyacyl-[acyl-carrier protein] <=> trans-2,3-Dehydroacyl-[acyl-carrier protein]. (3R)-3-Hydroxyacyl-[acyl-carrier protein] <=> trans-2,3-Dehydroacyl-[acyl-carrier protein] + H2O (R10208, EC 4.2.1.59). Catalysed by 3-hydroxyacyl-[acyl-carrier protein] dehydratase / trans-2-decenoyl-[acyl-carrier protein] isomerase: fabA; 3-hydroxyacyl-[acyl-carrier-protein] dehydratase: fabZ.
trans-2,3-Dehydroacyl-[acyl-carrier protein] <=> Acyl-[acyl-carrier protein]. Acyl-[acyl-carrier protein] + NAD+ <=> trans-2,3-Dehydroacyl-[acyl-carrier protein] + NADH + H+ (R01403, EC 1.3.1.9). Catalysed by enoyl-[acyl-carrier protein] reductase / trans-2-enoyl-CoA reductase (NAD+): E5E97_04075, E5E97_18465.
Hexadecanoyl-[acp] + Malonyl-[acyl-carrier protein] => 3-Oxostearoyl-[acp]. Hexadecanoyl-[acp] + Malonyl-[acyl-carrier protein] <=> 3-Oxostearoyl-[acp] + Acyl-carrier protein + CO2 (R07762, EC 2.3.1.179, 2.3.1.41). Catalysed by 3-oxoacyl-[acyl-carrier-protein] synthase I: fabB, E5E97_22880; 3-oxoacyl-[acyl-carrier-protein] synthase II: fabF, E5E97_22865.
3-Oxostearoyl-[acp] <=> (3R)-3-Hydroxyoctadecanoyl-[acyl-carrier protein]. 3-Oxostearoyl-[acp] + NADPH + H+ <=> (3R)-3-Hydroxyoctadecanoyl-[acyl-carrier protein] + NADP+ (R07763, EC 1.1.1.100). Catalysed by 3-oxoacyl-[acyl-carrier protein] reductase: E5E97_03590, fabG, E5E97_17235.
(3R)-3-Hydroxyoctadecanoyl-[acyl-carrier protein] <=> (2E)-Octadecenoyl-[acp]. (3R)-3-Hydroxyoctadecanoyl-[acyl-carrier protein] <=> (2E)-Octadecenoyl-[acp] + H2O (R07764, EC 2.3.1.-, 4.2.1.-). Catalysed by 3-hydroxyacyl-[acyl-carrier-protein] dehydratase: fabZ.
trans-Dec-2-enoyl-[acp] <=> cis-Dec-3-enoyl-[acp] (R07639, EC 5.3.3.14). Catalysed by 3-hydroxyacyl-[acyl-carrier protein] dehydratase / trans-2-decenoyl-[acyl-carrier protein] isomerase: fabA.
Long-chain fatty acid => Long-chain acyl-CoA. ATP + Long-chain fatty acid + CoA <=> AMP + Diphosphate + Long-chain acyl-CoA (R00390, EC 6.2.1.3). Catalysed by long-chain-fatty-acid---CoA ligase: E5E97_08145, E5E97_14700, fadD.

[Other genes on the map]
acpP (E5E97_16380): acyl carrier protein [K02078]
E5E97_22930: acyl carrier protein [K02078]
E5E97_22935: acyl carrier protein [K02078]

[Compounds on the reference map, across all species]
Acetyl-CoA; Malonyl-CoA; Palmitoyl-CoA; Acyl-[acyl-carrier protein]; Acyl-carrier protein; Hexadecanoic acid; Malonate; Long-chain fatty acid; 3-Oxoacyl-[acyl-carrier protein]; trans-2,3-Dehydroacyl-[acyl-carrier protein]; (9Z)-Octadecenoic acid; Oleoyl-[acyl-carrier protein]; Malonyl-[acyl-carrier protein]; (3R)-3-Hydroxyacyl-[acyl-carrier protein]; Octadecanoic acid; Decanoic acid; Dodecanoic acid; Long-chain acyl-CoA; Acetyl-[acyl-carrier protein]; Octadecanoyl-[acyl-carrier protein]; cis-Dec-3-enoyl-[acp]; But-2-enoyl-[acyl-carrier protein]; (3R)-3-Hydroxybutanoyl-[acyl-carrier protein]; (3R)-3-Hydroxydecanoyl-[acyl-carrier protein]; (3R)-3-Hydroxyoctanoyl-[acyl-carrier protein]; (3R)-3-Hydroxypalmitoyl-[acyl-carrier protein]; (3R)-3-Hydroxytetradecanoyl-[acyl-carrier protein]; Dodecanoyl-[acyl-carrier protein]; Acetoacetyl-[acp]; Butyryl-[acp]; 3-Oxohexanoyl-[acp]; (3R)-3-Hydroxyhexanoyl-[acyl-carrier protein]; trans-Hex-2-enoyl-[acp]; Hexanoyl-[acp]; 3-Oxooctanoyl-[acp]; trans-Oct-2-enoyl-[acp]; Octanoyl-[acp]; 3-Oxodecanoyl-[acp]; trans-Dec-2-enoyl-[acp]; Decanoyl-[acp]; 3-Oxododecanoyl-[acp]; (3R)-3-Hydroxydodecanoyl-[acyl-carrier protein]; trans-Dodec-2-enoyl-[acp]; 3-Oxotetradecanoyl-[acp]; trans-Tetradec-2-enoyl-[acp]; Tetradecanoyl-[acp]; 3-Oxohexadecanoyl-[acp]; trans-Hexadec-2-enoyl-[acp]; Hexadecanoyl-[acp]; Octanoic acid; Tetradecanoic acid; (9Z)-Hexadecenoic acid; 3-Oxostearoyl-[acp]; (3R)-3-Hydroxyoctadecanoyl-[acyl-carrier protein]; (2E)-Octadecenoyl-[acp]; Hexadecenoyl-[acyl-carrier protein]; Long-chain acyl-[acyl-carrier protein]; n-7 Unsaturated acyl-[acyl-carrier protein]

[Modules complete in this genome]
beta-Oxidation, acyl-CoA synthesis (M00086)
Fatty acid biosynthesis, initiation (M00082)
Fatty acid biosynthesis, elongation (M00083)

[Related pathways]
Citrate cycle (TCA cycle); Fatty acid degradation; Mycolic acid biosynthesis; beta-Alanine metabolism; Glycerolipid metabolism; Glycerophospholipid metabolism; Pyruvate metabolism; Lipoic acid metabolism
